Organism: Homo sapiens
Evidence: text mining, prediction, high-throughput screens or automatic expansion of pathway diagrams; not curated as such by hand

Text-mined or predicted regulation:
- RUNX1 (Runt-related transcription factor 1) regulates transcription of [this gene product] [PAZAR, DoRothEA confidence D; PMID 1404598, 15608673, 1845987, 2170405, 2542772]
- TFAP2A (Transcription factor AP-2-alpha) regulates transcription of [this gene product] [PAZAR, DoRothEA confidence D; PMID 1404598, 15608673, 1845987, 2170405, 2542772]
- ZBTB12 (Zinc finger and BTB domain-containing protein 12) induces transcription of [this gene product] [ExTRI; PMID 10421838, 7565693, 9671487]
- DLX4 (Homeobox protein DLX-4) induces transcription of [this gene product] [ExTRI; PMID 10421838, 9671487]
- TP53 (Cellular tumor antigen p53) represses transcription of [this gene product] [ExTRI, GEREDB; PMID 15230856, 8732672]
- DDIT3 (DNA damage-inducible transcript 3 protein) induces transcription of [this gene product] [ExTRI; PMID 21805478]
- DDIT3 (DDIT3 upstream open reading frame protein) induces transcription of [this gene product] [ExTRI; PMID 21805478]
- FOSL1 (Fos-related antigen 1) induces transcription of [this gene product] [ExTRI; PMID 11896591]
- HAND2 (Heart- and neural crest derivatives-expressed protein 2) induces transcription of [this gene product] [ExTRI; PMID 20724450]
- HIF1A (Hypoxia-inducible factor 1-alpha) induces transcription of [this gene product] [GEREDB; PMID 20677223]
- HOXA7 (Homeobox protein Hox-A7) induces transcription of [this gene product] [ExTRI; PMID 14704364]
- HR (Lysine-specific demethylase hairless) induces transcription of [this gene product] [ExTRI; PMID 9472782]
- HTATIP2 (Protein HTATIP2) induces transcription of [this gene product] [ExTRI; PMID 18537194]
- LMX1B (LIM homeobox transcription factor 1-beta) induces transcription of [this gene product] [ExTRI; PMID 24785190]
- NFATC1 (Nuclear factor of activated T-cells, cytoplasmic 1) induces transcription of [this gene product] [ExTRI, GEREDB; PMID 17719012]
- NR0B2 (Nuclear receptor subfamily 0 group B member 2) represses transcription of [this gene product] [ExTRI, GEREDB; PMID 19643931]
- NR1I3 (Nuclear receptor subfamily 1 group I member 3) induces transcription of [this gene product] [ExTRI; PMID 21791114]
- NR3C2 (Mineralocorticoid receptor) induces transcription of [this gene product] [GEREDB; PMID 16876110]
- PAX3 (Paired box protein Pax-3) induces transcription of [this gene product] [ExTRI; PMID 10480898]
- PPARD (Peroxisome proliferator-activated receptor delta) induces transcription of [this gene product] [GEREDB; PMID 19538467]
- SPI1 (Transcription factor PU.1) induces transcription of [this gene product] [ExTRI; PMID 19423615]
- SRY (Sex-determining region Y protein) induces transcription of [this gene product] [ExTRI; PMID 24407731]
- STAT3 (Signal transducer and activator of transcription 3) induces transcription of [this gene product] [GEREDB; PMID 19640900]
- TBX2 (T-box transcription factor TBX2) induces transcription of [this gene product] [ExTRI; PMID 9710594]
- TCF12 (Transcription factor 12) induces transcription of [this gene product] [ExTRI; PMID 22130667]
- THRA (Thyroid hormone receptor alpha) induces transcription of [this gene product] [GEREDB; PMID 15525600]
- THRB (Thyroid hormone receptor beta) induces transcription of [this gene product] [GEREDB; PMID 15525600]
- ZBTB7B (Zinc finger and BTB domain-containing protein 7B) represses transcription of [this gene product] [ExTRI, GEREDB; PMID 11691585]
- ZEB2 (Zinc finger E-box-binding homeobox 2) induces transcription of [this gene product] [GEREDB; PMID 19806322]
- Transcription factors without a cited paper, each regulates transcription of [this gene product]: ARID2, E2F1, E2F7, FOSL2, FOXA2, HMBOX1, MBD4, MYBL2, SOX13, TGIF2, ZHX2, ZNF175 [ReMap, DoRothEA confidence D]; CCNT2, CEBPB, EP300, JUND, MAFK, MAX, TAL1, YY1 [ENCODE-distal]; CTCF, GATA2 [ENCODE-distal, PAZAR, DoRothEA confidence D]; ESR1, FOXA1, HNF4A, MITF, NFIA, PRDM14, STAT1, TFAP2C [PAZAR, DoRothEA confidence D]; ETV4 [ARACNe-GTEx, ReMap, DoRothEA confidence C]; NFIC [RegNetwork, TRED, DoRothEA confidence D]

Target: FN1
Identifier: P02751
Protein name: Fibronectin